phaeogem Chrysoparadoxa australica: guanosine deoxyribonucleotides de novo biosynthesis II
Organism: Chrysoparadoxa australica
3 reactions and 36 genes.

1. GDPREDUCT-RXN
   GDP + a reduced thioredoxin → dGDP + an oxidized thioredoxin + H2O  (cytosol)
   Genes: (C_australica_Contig_731_5_2) or (C_australica_Contig_312_4_1) or (C_australica_Contig_971_8_3) or (C_australica_Contig_1819_2_1) or (C_australica_Contig_1582_3_1) or (C_australica_Contig_1388_6_1) or (C_australica_Contig_23_37_1) or (C_australica_Contig_1158_3_2 and C_australica_Contig_1843_2_1) or (C_australica_Contig_467_8_2) or (C_australica_Contig_8050_1_1) or (C_australica_Contig_9074_1_1) or (C_australica_Contig_11732_1_1) or (C_australica_Contig_2640_1_1) or (C_australica_Contig_6247_1_1) or (C_australica_Contig_3846_1_1) or (C_australica_Contig_9528_1_1) or (C_australica_Contig_8335_1_1) or (C_australica_Contig_7203_1_1) or (C_australica_Contig_12291_1_1)

2. nucleoside diphosphate kinase
   ATP + dGDP → ADP + dGTP  (cytosol)
   Genes: (C_australica_Contig_480_2_1) or (C_australica_Contig_484_10_3) or (C_australica_Contig_1582_3_1) or (C_australica_Contig_297_5_2) or (C_australica_Contig_981_2_5) or (C_australica_Contig_814_1_4 and C_australica_Contig_128_12_1) or (C_australica_Contig_900_2_1) or (C_australica_Contig_814_1_4) or (C_australica_Contig_95_8_2) or (C_australica_Contig_353_20_1) or (C_australica_Contig_624_8_1) or (C_australica_Contig_874_3_1) or (C_australica_Contig_1388_6_1) or (C_australica_Contig_731_5_2) or (C_australica_Contig_128_12_1) or (C_australica_Contig_623_5_1) or (C_australica_Contig_1903_2_1) or (C_australica_Contig_1329_2_1) or (C_australica_Contig_416_2_1) or (C_australica_Contig_379_2_1)

3. RXN0-748
   GDP + a reduced NrdH glutaredoxin-like protein → dGDP + an oxidized NrdH glutaredoxin-like protein + H2O  (cytosol)
   Genes: (C_australica_Contig_1819_2_1) or (C_australica_Contig_1582_3_1) or (C_australica_Contig_6247_1_1) or (C_australica_Contig_312_4_1) or (C_australica_Contig_971_8_3) or (C_australica_Contig_1158_3_2 and C_australica_Contig_1843_2_1) or (C_australica_Contig_467_8_2) or (C_australica_Contig_23_37_1) or (C_australica_Contig_731_5_2) or (C_australica_Contig_8050_1_1) or (C_australica_Contig_9074_1_1) or (C_australica_Contig_1388_6_1) or (C_australica_Contig_11732_1_1) or (C_australica_Contig_2640_1_1)

Genes: C_australica_Contig_480_2_1, C_australica_Contig_484_10_3, C_australica_Contig_1582_3_1, C_australica_Contig_297_5_2, C_australica_Contig_981_2_5, C_australica_Contig_814_1_4, C_australica_Contig_128_12_1, C_australica_Contig_900_2_1, C_australica_Contig_95_8_2, C_australica_Contig_353_20_1, C_australica_Contig_624_8_1, C_australica_Contig_874_3_1, C_australica_Contig_1388_6_1, C_australica_Contig_731_5_2, C_australica_Contig_623_5_1, C_australica_Contig_1903_2_1, C_australica_Contig_1329_2_1, C_australica_Contig_416_2_1, C_australica_Contig_379_2_1, C_australica_Contig_312_4_1, C_australica_Contig_971_8_3, C_australica_Contig_1819_2_1, C_australica_Contig_23_37_1, C_australica_Contig_1158_3_2, C_australica_Contig_1843_2_1, C_australica_Contig_467_8_2, C_australica_Contig_8050_1_1, C_australica_Contig_9074_1_1, C_australica_Contig_11732_1_1, C_australica_Contig_2640_1_1, C_australica_Contig_6247_1_1, C_australica_Contig_3846_1_1, C_australica_Contig_9528_1_1, C_australica_Contig_8335_1_1, C_australica_Contig_7203_1_1, C_australica_Contig_12291_1_1